Alpha-ribazole biosynthesis in Rivihabitans pingtungensis

Class: Nucleoside biosynthesis. Proteins placed by automatic annotation (unreviewed entries).

Sub-pathway: alpha-ribazole from 5,6-dimethylbenzimidazole
Step 1 of 2: nicotinate-nucleotide--dimethylbenzimidazole phosphoribosyltransferase (EC 2.4.2.21). Genes: cobT (DFR34_103113, A0A318KW24)
  5,6-dimethylbenzimidazole + nicotinate beta-D-ribonucleotide = alpha-ribazole 5'-phosphate + nicotinate + H(+) [RHEA:11196]
